Pathway: Bacterial secretion system - Streptomyces tanashiensis
KEGG pathway staa03070
Organism: Streptomyces tanashiensis (Prokaryotes > Bacteria > Actinomycetota > Streptomyces)
The steps and any description are KEGG's general ones. This genome's genes are matched to them by orthology.
Class: Environmental Information Processing > Membrane transport

[Genes]
* secD (LDH80_31990): protein translocase subunit SecD [K03072]
* secD (LDH80_04905): protein translocase subunit SecD [K12257]
* secF (LDH80_31995): protein translocase subunit SecF [K03074]
* secE (LDH80_16870): preprotein translocase subunit SecE [K03073]
* secG (LDH80_29610): preprotein translocase subunit SecG [K03075]
* secY (LDH80_16565): preprotein translocase subunit SecY [K03076]
* yajC (LDH80_31985): preprotein translocase subunit YajC [K03210]
* yidC (LDH80_20325): membrane protein insertase YidC [K03217]
* LDH80_25180: YidC/Oxa1 family membrane protein insertase [K03217]
* secA (LDH80_24570): preprotein translocase subunit SecA [K03070; EC 7.4.2.8]
* ftsY (LDH80_12300): signal recognition particle-docking protein FtsY [K03110]
* ffh (LDH80_12270): signal recognition particle protein [K03106; EC 3.6.5.4]
* tatA (LDH80_31355): Sec-independent protein translocase subunit TatA [K03116]
* LDH80_14510: Sec-independent protein translocase subunit TatB [K03117]
* tatC (LDH80_31360): twin-arginine translocase subunit TatC [K03118]
